Cell Cycle Checkpoints

Organism: Dictyostelium discoideum
Source: Reactome R-DDI-69620; GO: cell cycle checkpoint signaling (GO:0000075)

Inferred computationally, by protein orthology, from the curated human pathway; names of forms and residue numbers follow that pathway's proteins.

Evidence (PubMed): 36471053, 35860005, 33279370, 10229703, 26254915, 17136506

Part of: Cell Cycle
Sub-pathways:
- G1/S DNA Damage Checkpoints
- Mitotic Spindle Checkpoint
- G2/M Checkpoints

Genes (sub-pathways included) (78): DDB_G0271002, DDB_G0279719, DDB_G0280557, DDB_G0280643, DDB_G0280855, DDB_G0281833, DDB_G0288453, DDB_G0290547, PLK, adrm1-1, agtA, anapc1, anapc10, anapc11, anapc2, anapc3, anapc4, anapc5, anapc6, anapc8, atr1, bub1, bub3, cak1-1, cdc20, cdc25, cdc26, culA, culB, culE, fhkD, fpaA, fpaB-1, fttB, gskA, mad2l1-1, psmA1, psmA2, psmA3, psmA4, psmA5, psmA6, psmA7, psmB2, psmB3, psmB4-1, psmB5, psmB6, psmB7, psmC1, psmC2, psmC3, psmC4, psmC5, psmC6, psmD1, psmD11, psmD12, psmD13, psmD14, psmD2, psmD3, psmD6, psmD7, psmD8-1, rbx1, samkC, ubcB, ube2c, ube2s, ubqB, ubqD, ubqF, ubqG, ubqH, ubqI, ubqJ, ubqO